Purine biosynthesis in Carboxydothermus hydrogenoformans Z-2901

Genome GCF_000012865.1 (Clostridia); 15 of 20 orthologous groups present.

- PurF, Glutamine phosphoribosylpyrophosphate amidotransferase (COG0034; EC 2.4.2.14): CHY_RS04965 (WP_011343997.1, 452 aa)
- PurD, Phosphoribosylamine-glycine ligase (COG0151; EC 6.3.4.13): CHY_RS04985 (WP_011344001.1, 422 aa)
- PurN, Folate-dependent phosphoribosylglycinamide formyltransferase (COG0299; EC 2.1.2.2): CHY_RS04975 (WP_011343999.1, 209 aa)
- PurL1, Phosphoribosylformylglycinamidine (FGAM) synthase, synthetase domain (COG0046; EC 6.3.5.3): CHY_RS04960 (WP_011343996.1, 728 aa)
- PurL2, Phosphoribosylformylglycinamidine (FGAM) synthase, glutamine amidotransferase domain (COG0047; EC 6.3.5.3): CHY_RS04955 (WP_011343995.1, 234 aa)
- PurS, Phosphoribosylformylglycinamidine (FGAM) synthase, PurS subunit (COG1828; EC 6.3.5.3): CHY_RS04950 (WP_011343994.1, 81 aa)
- PurM, Phosphoribosylaminoimidazole (AIR) synthetase (COG0150; EC 6.3.3.1): CHY_RS04970 (WP_011343998.1, 343 aa)
- PurE, Phosphoribosylcarboxyaminoimidazole (NCAIR) mutase (COG0041; EC 5.4.99.18): CHY_RS04935 (WP_011343991.1, 162 aa)
- PurC, Phosphoribosylaminoimidazole-succinocarboxamide (SAICAR) synthase (COG0152; EC 6.3.2.6): CHY_RS04945 (WP_011343993.1, 236 aa)
- PurB, Adenylosuccinate lyase (COG0015; EC 4.3.2.2): CHY_RS04940 (WP_011343992.1, 430 aa)
- PurH, Phosphoribosylaminoimidazolecarboxamide formyltransferase (AICAR transformylase) (COG0138; EC 2.1.2.3): CHY_RS04980 (WP_011344000.1, 504 aa)
- PurA, Adenylosuccinate synthase (COG0104; EC 6.3.4.4): CHY_RS12305 (WP_011345530.1, 427 aa)
- GuaB, IMP dehydrogenase/GMP reductase (COG0516; EC 1.1.1.205): CHY_RS05475 (WP_011344097.1, 483 aa)
- GuaA1, GMP synthase, glutamine amidotransferase domain (COG0518; EC 6.3.5.2): CHY_RS04930 (WP_011343990.1, 509 aa)
- GuaA2, GMP synthase, PP-ATPase domain/subunit (COG0519; EC 6.3.5.2): CHY_RS04930 (WP_011343990.1, 509 aa)
Not found in this genome: PurT (COG0027), PurU (COG0788), PurK (COG0026), PurP (COG1759), PurO (COG3363)
